Dioxin degradation - Altererythrobacter epoxidivorans
KEGG pathway aep00621
Organism: Altererythrobacter epoxidivorans (Prokaryotes > Bacteria > Alphaproteobacteria > Altererythrobacter)
Derived from the reference map by orthology, which does not show that the pathway is active here.
Class: Metabolism > Xenobiotics biodegradation and metabolism

Dioxins and dioxin-like compounds, including PCDDs, PCDFs and PCBs, are persistent organic pollutants (POPs) that are resistant to environmental degradation. However, POPs can be degraded by certain microorganisms with acquisition of a novel set of enzymes, such as biphenyl degradation by Paraburkholderia xenovorans LB400 involving four novel enzymes encoded in operon-like structures. DDT, another POP, and carbazol are also known to be degraded in similar pathways.

Reactions:
* 2-Hydroxy-2,4-pentadienoate => 4-Hydroxy-2-oxopentanoate. 2-Hydroxy-2,4-pentadienoate + H2O <=> 4-Hydroxy-2-oxopentanoate (R02601, EC 4.2.1.80). Catalysed by 2-keto-4-pentenoate hydratase: AMC99_00486.
* 2-Hydroxymuconate <=> gamma-Oxalocrotonate (R03966, EC 5.3.2.6). Catalysed by 4-oxalocrotonate tautomerase: AMC99_01270.
